AGORA2 Enterococcus faecalis PC1 1: genome-scale metabolic model of Enterococcus faecalis PC1 1 (version 2.01)
AGORA2 reconstructs the metabolism of human-associated microbes: drafts from KBase/ModelSEED refined with the DEMETER pipeline (Heinken et al. 2023, PMID 36658342).

The model has 1568 reactions, 1479 metabolites and 1107 genes. Metabolites by compartment: cytosol 1308, extracellular space 171.

Subsystems (reactions, genes):
- Exchange/demand reaction: 185, 125
- Glycerophospholipid metabolism: 176, 61
- Transport, extracellular: 171, 190
- Fatty acid synthesis: 117, 7
- Nucleotide interconversion: 75, 56
- Cell wall biosynthesis: 67, 46
- Glycolysis/gluconeogenesis: 35, 70
- Xenobiotics metabolism: 34, 29
- Pentose phosphate pathway: 25, 32
- Folate metabolism: 25, 32
- Arginine and proline metabolism: 24, 38
- Pyruvate metabolism: 23, 46
- Ubiquinone and other terpenoid-quinone biosynthesis: 23, 8
- Purine catabolism: 23, 31
- Pyrimidine synthesis: 22, 16
- Fructose and mannose metabolism: 21, 32
- Pyrimidine catabolism: 20, 22
- Methionine and cysteine metabolism: 20, 31
- Starch and sucrose metabolism: 20, 20
- Valine, leucine, and isoleucine metabolism: 19, 11
- Peptide metabolism: 18, 2
- Flavonoid, isoflavonoid, and polyphenol metabolism: 17, 15
- Pentose and glucuronate interconversions: 15, 19
- Aminosugar metabolism: 14, 22
- Reactions with no subsystem: 14, 17
- NAD metabolism: 14, 17
- Phenylalanine metabolism: 13, 18
- Vitamin B12 metabolism: 12, 2
- Miscellaneous: 12, 19
- Lysine metabolism: 11, 15
- Inositol phosphate metabolism: 11, 13
- Purine synthesis: 11, 14
- Glycine, serine, alanine, and threonine metabolism: 11, 19
- Terpenoid backbone biosynthesis: 11, 11
- CoA synthesis: 10, 13
- Galactose metabolism: 10, 20
- Thiamine metabolism: 10, 19
- Propanoate metabolism: 9, 15
- Glutamate metabolism: 9, 11
- Alanine and aspartate metabolism: 8, 10
- Tyrosine metabolism: 7, 15
- Vitamin B6 metabolism: 7, 10
- Plant polysaccharide degradation: 7, 7
- Sphingolipid metabolism: 7, 13
- Heme synthesis: 7, 2
- Vitamin B2 metabolism: 7, 12
- Squalene and cholesterol synthesis: 7, 14
- Tryptophan metabolism: 6, 5
- Sulfur metabolism: 6, 15
- Glutathione metabolism: 6, 8
- Citric acid cycle: 6, 8
- Urea cycle: 6, 5
- Bile acid metabolism: 6, 7
- Glyoxylate and dicarboxylate metabolism: 5, 5
- Beta-alanine metabolism: 5, 10
- Fatty acid oxidation: 5, 10
- N-glycan degradation: 5, 9
- Nucleotide sugar metabolism: 5, 10
- O-glycan degradation: 5, 6
- Selenoamino acid metabolism: 5, 8
- Butanoate metabolism: 4, 5
- Nucleotide salvage pathway: 4, 8
- Ascorbate and aldarate metabolism: 4, 4
- Drug metabolism: 4, 3
- Cholesterol metabolism: 4, 5
- Histidine metabolism: 4, 4
- Vitamin A metabolism: 4, 8
- Benzoate degradation: 3, 2
- Zeatin biosynthesis: 3, 3
- Biotin metabolism: 3, 7
- ROS detoxification: 3, 7
- Others: 3, 6
- Cyanoamino acid metabolism: 2, 3
- Tropane, piperidine and pyridine alkaloid biosynthesis: 2, 1
- Atrazine degradation: 2, 4
- C5-branched dibasic acid metabolism: 2, 3
- Vitamin C metabolism: 2, 1
- Geraniol degradation: 2, 4
- tRNA Charging: 2, 1
- Lipopolysaccharide biosynthesis: 2, 3
- Histone phosphorylation: 2, 4
- Limonene and pinene degradation: 2, 2
- Unassigned: 2, 8
- Taurine and hypotaurine metabolism: 2, 2
- Carbon fixation pathways in prokaryotes: 1, 1
- Aminobenzoate degradation: 1, 4
- Caffeine metabolism: 1, 1
- Toluene degradation: 1, 1
- Nicotine degradation: 1, 1
- Heparan sulfate degradation: 1, 4
- Tetrahydrobiopterin metabolism: 1, 3
- Xylene degradation: 1, 1
- Glycosphingolipid metabolism: 1, 3
- Biosynthesis of siderophore group nonribosomal peptides: 1, 2
- Primary amine metabolism: 1, 3
- Chloroalkane and chloroalkene degradation: 1, 1
- Oxidative phosphorylation: 1, 2
- Lipoate metabolism: 1, 2
- CoA catabolism: 1, 1
- Bile acid synthesis: 1, 5